Pathway: Porphyrin metabolism - Shewanella youngdeokensis
KEGG pathway syou00860
Organism: Shewanella youngdeokensis (Prokaryotes > Bacteria > other Gammaproteobacteria > Shewanella)
Genes are placed on KEGG's reference pathway by orthology. The organism may not use every step.
Only part of this genome's gene assignments is listed here.
Class: Metabolism > Metabolism of cofactors and vitamins

Heme biosynthesis, plants and bacteria, glutamate => heme (module M00121, complete in this genome)
(1) L-Glutamate => L-Glutamyl-tRNA(Glu). tRNA(Glu) + L-Glutamate + ATP <=> L-Glutamyl-tRNA(Glu) + Diphosphate + AMP (R05578, EC 6.1.1.17). Catalysed by glutamyl-tRNA synthetase: gltX (RGE70_06210).
(2) L-Glutamyl-tRNA(Glu) => (S)-4-Amino-5-oxopentanoate. L-Glutamyl-tRNA(Glu) + NADPH + H+ <=> (S)-4-Amino-5-oxopentanoate + tRNA(Glu) + NADP+ (R04109, EC 1.2.1.70). Catalysed by glutamyl-tRNA reductase: hemA (RGE70_03785).
(3) (S)-4-Amino-5-oxopentanoate => 5-Aminolevulinate. 5-Aminolevulinate <=> (S)-4-Amino-5-oxopentanoate (R02272, EC 5.4.3.8). Catalysed by glutamate-1-semialdehyde 2,1-aminomutase: hemL (RGE70_13910).
(4) 5-Aminolevulinate => Porphobilinogen. 2 5-Aminolevulinate <=> Porphobilinogen + 2 H2O (R00036, EC 4.2.1.24). Catalysed by porphobilinogen synthase: hemB (RGE70_16155).
(5) Porphobilinogen => Hydroxymethylbilane. 4 Porphobilinogen + H2O <=> Hydroxymethylbilane + 4 Ammonia (R00084, EC 2.5.1.61). Catalysed by hydroxymethylbilane synthase: hemC (RGE70_16405).
(6) Hydroxymethylbilane => Uroporphyrinogen III. Reaction R03165.
(7) Uroporphyrinogen III => Coproporphyrinogen III. Uroporphyrinogen III <=> Coproporphyrinogen III + 4 CO2 (R03197, EC 4.1.1.37). Catalysed by uroporphyrinogen decarboxylase: hemE (RGE70_01230).
(8) Coproporphyrinogen III => Protoporphyrinogen IX. Coproporphyrinogen III + Oxygen <=> Protoporphyrinogen IX + 2 CO2 + 2 H2O (R03220, EC 1.3.3.3). Catalysed by coproporphyrinogen III oxidase: hemF (RGE70_00145). Alternatively: Coproporphyrinogen III + 2 S-Adenosyl-L-methionine <=> Protoporphyrinogen IX + 2 CO2 + 2 L-Methionine + 2 5'-Deoxyadenosine (R06895, EC 1.3.98.3). Catalysed by oxygen-independent coproporphyrinogen III oxidase: hemN (RGE70_00195).
(9) Protoporphyrinogen IX => Protoporphyrin. Protoporphyrinogen IX + 3 Quinone <=> Protoporphyrin + 3 Hydroquinone (R09489, EC 1.3.5.3). Catalysed by menaquinone-dependent protoporphyrinogen oxidase: hemG (RGE70_00085), hemG (RGE70_00095), hemG (RGE70_03010).
(10) Protoporphyrin => Heme. Protoporphyrin + Fe2+ <=> Heme + 2 H+ (R00310, EC 4.98.1.1). Catalysed by protoporphyrin/coproporphyrin ferrochelatase: hemH (RGE70_06565), hemH (RGE70_13125).

Cobalamin biosynthesis, cobyrinate a,c-diamide => cobalamin (module M00122, complete in this genome)
(1) Cob(II)yrinate a,c diamide => Adenosyl cobyrinate a,c diamide. 2 ATP + 2 Cob(II)yrinate a,c diamide + [Reduced NADPH---hemoprotein reductase] <=> 2 Triphosphate + 2 Adenosyl cobyrinate a,c diamide + [Oxidized NADPH---hemoprotein reductase] (R12184, EC 2.5.1.17). Catalysed by cob(I)alamin adenosyltransferase: cobO (RGE70_03185), cobO (RGE70_08425).
(2) Adenosyl cobyrinate a,c diamide => Adenosyl cobyrinate hexaamide. Reaction R05225.
(3) Adenosyl cobyrinate hexaamide => Adenosyl cobinamide. ATP + Adenosyl cobyrinate hexaamide + (R)-1-Aminopropan-2-ol <=> ADP + Orthophosphate + Adenosyl cobinamide (R07302, EC 6.3.1.10). Catalysed by cobalamin biosynthesis protein CobC: cobD (RGE70_08565).
(4) Adenosyl cobinamide => Adenosyl cobinamide phosphate. Adenosyl cobinamide + ATP <=> Adenosyl cobinamide phosphate + ADP (R05221, EC 2.7.1.156). Catalysed by adenosylcobinamide kinase / adenosylcobinamide-phosphate guanylyltransferase: cobU (RGE70_03175), cobU (RGE70_08455), cobU (RGE70_08465). Alternatively: Adenosyl cobinamide + GTP <=> Adenosyl cobinamide phosphate + GDP (R06558, EC 2.7.1.156). Catalysed by adenosylcobinamide kinase / adenosylcobinamide-phosphate guanylyltransferase: cobU.
Alternative to steps 3-4: Adenosyl cobyrinate hexaamide => Adenosyl cobinamide phosphate. Adenosyl cobyrinate hexaamide + D-1-Aminopropan-2-ol O-phosphate + ATP <=> Adenosyl cobinamide phosphate + ADP + Orthophosphate (R06529, EC 6.3.1.10). Catalysed by cobalamin biosynthesis protein CobC: cobD.
(5) Adenosyl cobinamide phosphate => Adenosine-GDP-cobinamide. Adenosyl cobinamide phosphate + GTP <=> Adenosine-GDP-cobinamide + Diphosphate (R05222, EC 2.7.7.62). Catalysed by adenosylcobinamide kinase / adenosylcobinamide-phosphate guanylyltransferase: cobU.
(6) New starting compound: Dimethylbenzimidazole => N1-(5-Phospho-alpha-D-ribosyl)-5,6-dimethylbenzimidazole. Nicotinate D-ribonucleotide + Dimethylbenzimidazole <=> Nicotinate + N1-(5-Phospho-alpha-D-ribosyl)-5,6-dimethylbenzimidazole + H+ (R04148, EC 2.4.2.21). Catalysed by nicotinate-nucleotide--dimethylbenzimidazole phosphoribosyltransferase: cobT (RGE70_03165).
(7) N1-(5-Phospho-alpha-D-ribosyl)-5,6-dimethylbenzimidazole => alpha-Ribazole. Reaction R04594.
(8) Adenosine-GDP-cobinamide + alpha-Ribazole => Cobamide coenzyme. Cobamide coenzyme + GMP <=> Adenosine-GDP-cobinamide + alpha-Ribazole (R05223, EC 2.7.8.26). Catalysed by adenosylcobinamide-GDP ribazoletransferase: RGE70_03170.

Further reactions
Uroporphyrinogen III => Precorrin 2. 2 S-Adenosyl-L-methionine + Uroporphyrinogen III <=> 2 S-Adenosyl-L-homocysteine + Precorrin 2 (R03194, EC 2.1.1.107). Catalysed by uroporphyrin-III C-methyltransferase: cobA (RGE70_02955), cobA (RGE70_08555), cobA (RGE70_10940).
Cobalt-sirohydrochlorin => Cobalt-factor III. Cobalt-sirohydrochlorin + S-Adenosyl-L-methionine <=> Cobalt-factor III + S-Adenosyl-L-homocysteine (R05808, EC 2.1.1.151). Catalysed by precorrin-2/cobalt-factor-2 C20-methyltransferase: cobI (RGE70_08525).
Cobalt-factor III => Cobalt-precorrin 4. S-Adenosyl-L-methionine + Cobalt-factor III + Reduced acceptor <=> S-Adenosyl-L-homocysteine + Cobalt-precorrin 4 + Acceptor (R11580, EC 2.1.1.272). Catalysed by precorrin-3B C17-methyltransferase / cobalt-factor III methyltransferase: cobJ (RGE70_08545).
Cobalt-precorrin 4 => Cobalt-precorrin 5A. Cobalt-precorrin 4 + S-Adenosyl-L-methionine <=> Cobalt-precorrin 5A + S-Adenosyl-L-homocysteine (R05810, EC 2.1.1.271). Catalysed by precorrin-4/cobalt-precorrin-4 C11-methyltransferase: cobM (RGE70_08550).
Cobalt-dihydro-precorrin 6 => Cobalt-precorrin 7. Cobalt-dihydro-precorrin 6 + S-Adenosyl-L-methionine <=> Cobalt-precorrin 7 + S-Adenosyl-L-homocysteine + CO2 (R07774, EC 2.1.1.196). Catalysed by precorrin-6B C5,15-methyltransferase / cobalt-precorrin-6B C5,C15-methyltransferase: cbiE (RGE70_08520).
Cobalt-precorrin 7 => Cobalt-precorrin 8. Cobalt-precorrin 7 + S-Adenosyl-L-methionine <=> Cobalt-precorrin 8 + S-Adenosyl-L-homocysteine (R07775, EC 2.1.1.289). Catalysed by precorrin-6B C5,15-methyltransferase / cobalt-precorrin-6B C5,C15-methyltransferase: cbiE.
Precorrin 2 => Precorrin 3A. S-Adenosyl-L-methionine + Precorrin 2 <=> S-Adenosyl-L-homocysteine + Precorrin 3A + H+ (R03948, EC 2.1.1.130). Catalysed by precorrin-2/cobalt-factor-2 C20-methyltransferase: cobI.
Precorrin 3B => Precorrin 4. S-Adenosyl-L-methionine + Precorrin 3B <=> S-Adenosyl-L-homocysteine + Precorrin 4 (R05180, EC 2.1.1.131). Catalysed by precorrin-3B C17-methyltransferase / cobalt-factor III methyltransferase: cobJ.
Precorrin 4 => Precorrin 5. S-Adenosyl-L-methionine + Precorrin 4 <=> S-Adenosyl-L-homocysteine + Precorrin 5 (R05181, EC 2.1.1.133). Catalysed by precorrin-4/cobalt-precorrin-4 C11-methyltransferase: cobM.
Precorrin 6Y => Precorrin 8X. 2 S-Adenosyl-L-methionine + Precorrin 6Y <=> 2 S-Adenosyl-L-homocysteine + Precorrin 8X + CO2 (R05149, EC 2.1.1.132). Catalysed by precorrin-6B C5,15-methyltransferase / cobalt-precorrin-6B C5,C15-methyltransferase: cbiE.
Coproporphyrin III => Fe-coproporphyrin III. Fe-coproporphyrin III + 2 H+ <=> Coproporphyrin III + Fe2+ (R11329, EC 4.99.1.9). Catalysed by protoporphyrin/coproporphyrin ferrochelatase: hemH.
Cob(I)yrinate a,c diamide => Adenosyl cobyrinate a,c diamide. Cob(I)yrinate a,c diamide + ATP <=> Adenosyl cobyrinate a,c diamide + Triphosphate (R05220, EC 2.5.1.17). Catalysed by cob(I)alamin adenosyltransferase: cobO.
Uroporphyrinogen I => Coproporphyrinogen I. Uroporphyrinogen I <=> Coproporphyrinogen I + 4 CO2 (R04972, EC 4.1.1.37). Catalysed by uroporphyrinogen decarboxylase: hemE.
Fe2+ => Fe3+. Oxygen + 4 Fe2+ + 4 H+ <=> 4 Fe3+ + 2 H2O (R00078, EC 1.16.3.1). Catalysed by bacterioferritin: bfr (RGE70_03970), bfr (RGE70_03975).
Heme => Heme O. Heme + H2O + trans,trans-Farnesyl diphosphate <=> Heme O + Diphosphate (R07411, EC 2.5.1.141). Catalysed by heme o synthase: cyoE (RGE70_00905).
Heme => Biliverdin-IX-delta + Fe2+. Heme + 3 Reduced acceptor + 3 Oxygen <=> Biliverdin-IX-delta + CO + Fe2+ + 3 Acceptor + 3 H2O (R11816, EC 1.14.99.58). Catalysed by heme oxygenase (biliverdin-IX-beta and delta-forming): hutZ (RGE70_03465).
Heme => Biliverdin-IX-beta + Fe2+. Heme + 3 Reduced acceptor + 3 Oxygen <=> Biliverdin-IX-beta + CO + Fe2+ + 3 Acceptor + 3 H2O (R11817, EC 1.14.99.58). Catalysed by heme oxygenase (biliverdin-IX-beta and delta-forming): hutZ.
Cob(I)alamin => Cobamide coenzyme. ATP + Cob(I)alamin <=> Triphosphate + Cobamide coenzyme (R01492, EC 2.5.1.17). Catalysed by cob(I)alamin adenosyltransferase: cobO.
Cobinamide => Adenosyl cobinamide. ATP + Cobinamide <=> Triphosphate + Adenosyl cobinamide (R07268, EC 2.5.1.17). Catalysed by cob(I)alamin adenosyltransferase: cobO.

Modules complete in this genome
Heme biosynthesis, plants and bacteria, glutamate => heme (M00121)
Cobalamin biosynthesis, cobyrinate a,c-diamide => cobalamin (M00122)
